Paenibacillus sp. RS8

Carbohydrate-active enzymes of this genome, by CAZy family (locus or protein name [GenBank protein]).
Taxonomy ID: 3242681
Lineage: cellular organisms; Bacteria; Bacillati; Bacillota; Bacilli; Caryophanales; Paenibacillaceae; Paenibacillus; unclassified Paenibacillus
Glycoside Hydrolases (GH) in 216 proteins; GlycosylTransferases (GT) in 81 proteins; Polysaccharide Lyases (PL) in 6 proteins; Carbohydrate Esterases (CE) in 20 proteins; Auxiliary Activitys (AA) in 1 proteins; Carbohydrate-Binding Modules (CBM) in 89 proteins

GH1
  ACDZ28_03055 [XGZ04574.1]
  ACDZ28_18085 [XGZ01437.1]
  ACDZ28_07545 [XGZ05384.1]
GH2
  ACDZ28_01575 [XGZ04300.1]
  ACDZ28_20115 [XGZ01810.1]
  ACDZ28_12685 [XGZ06303.1]
  ACDZ28_30815 [XGZ07445.1]
  ACDZ28_31135 [XGZ03859.1]
  ACDZ28_23800 [XGZ02488.1]
  ACDZ28_30990 [XGZ03833.1]
  ACDZ28_12240 [XGZ06236.1]
  ACDZ28_31470 [XGZ03917.1]
  ACDZ28_17775 [XGZ01378.1]
  ACDZ28_26000 [XGZ02888.1]
  ACDZ28_33125 [XGZ04215.1]
  ACDZ28_31395 [XGZ03903.1]
GH2+CBM51
  ACDZ28_18560 (fragment) [XGZ01522.1]
GH3
  ACDZ28_16255 [XGZ06957.1]
  ACDZ28_23655 [XGZ02462.1]
  ACDZ28_24575 [XGZ02628.1]
  ACDZ28_27860 [XGZ03233.1]
  ACDZ28_30740 [XGZ03788.1]
  ACDZ28_17760 [XGZ01375.1]
  ACDZ28_12625 (BglX) [XGZ06292.1]
  ACDZ28_01635 (BglX) [XGZ04312.1]
  ACDZ28_22880 (NagZ) (fragment) [XGZ02320.1]
  ACDZ28_07665 [XGZ05407.1]
GH3+CBM6
  ACDZ28_26845 [XGZ03048.1]
  ACDZ28_15690 [XGZ06861.1]
GH3+CBM91+CBM6
  ACDZ28_02370 [XGZ04448.1]
GH4
  ACDZ28_02150 [XGZ04407.1]
  ACDZ28_17880 [XGZ01397.1]
  ACDZ28_09460 [XGZ05717.1]
  ACDZ28_24680 [XGZ02647.1]
  ACDZ28_13715 [XGZ06499.1]
GH5
  ACDZ28_12425 [XGZ06270.1]
GH5+CBM46
  ACDZ28_12330 [XGZ06252.1]
GH5+CBM59
  ACDZ28_27585 [XGZ03184.1]
GH8
  ACDZ28_23900 [XGZ02507.1]
GH9
  ACDZ28_20435 [XGZ01870.1]
GH10
  ACDZ28_02960 [XGZ04555.1]
GH11
  ACDZ28_23865 [XGZ02500.1]
GH11+CBM36
  ACDZ28_23875 [XGZ02502.1]
GH13
  ACDZ28_24375 (TreC) [XGZ02591.1]
  ACDZ28_30830 [XGZ03804.1]
  ACDZ28_18925 [XGZ01590.1]
  ACDZ28_12305 [XGZ06248.1]
  ACDZ28_15820 [XGZ06885.1]
  ACDZ28_06615 [XGZ07186.1]
  ACDZ28_25650 [XGZ02822.1]
  ACDZ28_01730 [XGZ04329.1]
  ACDZ28_12310 (GtfA) [XGZ06249.1]
  ACDZ28_07620 [XGZ05398.1]
  ACDZ28_14100 [XGZ06572.1]
  ACDZ28_17820 [XGZ01386.1]
  ACDZ28_17845 [XGZ01391.1]
GH13+CBM20
  ACDZ28_28405 [XGZ03338.1]
GH13+CBM25+CBM25+CBM20
  ACDZ28_02775 [XGZ04522.1]
GH13+CBM41
  ACDZ28_17070 (PulA) [XGZ07111.1]
GH16
  ACDZ28_32490 [XGZ07477.1]
  ACDZ28_01975 [XGZ04373.1]
GH16+CBM56
  ACDZ28_02005 [XGZ04379.1]
GH18
  ACDZ28_17745 [XGZ01372.1]
  ACDZ28_03375 [XGZ07159.1]
  ACDZ28_26830 [XGZ03045.1]
  ACDZ28_19100 [XGZ01624.1]
GH18+CBM5+CBM12
  ACDZ28_01690 [XGZ04322.1]
  ACDZ28_01695 [XGZ04323.1]
GH20
  ACDZ28_13090 [XGZ06377.1]
  ACDZ28_18490 [XGZ01509.1]
  ACDZ28_26105 [XGZ02908.1]
GH20+CBM32
  ACDZ28_18555 [XGZ01521.1]
GH23
  ACDZ28_32040 [XGZ04009.1]
  ACDZ28_18425 [XGZ01500.1]
GH26
  ACDZ28_13190 [XGZ06397.1]
  ACDZ28_31590 [XGZ03936.1]
  ACDZ28_13185 [XGZ06396.1]
GH27
  ACDZ28_16600 [XGZ07294.1]
  ACDZ28_31090 [XGZ07451.1]
GH28
  ACDZ28_18840 [XGZ01575.1]
  ACDZ28_25975 (fragment) [XGZ02883.1]
  ACDZ28_25980 (fragment) [XGZ02884.1]
GH29
  ACDZ28_17725 [XGZ01369.1]
  ACDZ28_16705 [XGZ07042.1]
  ACDZ28_28555 [XGZ03367.1]
  ACDZ28_17720 [XGZ01368.1]
GH30
  ACDZ28_10485 [XGZ05904.1]
  ACDZ28_20230 [XGZ01832.1]
  ACDZ28_20165 [XGZ01819.1]
GH31
  ACDZ28_16145 [XGZ06937.1]
  ACDZ28_12760 (YicI) [XGZ06317.1]
  ACDZ28_20225 [XGZ01831.1]
GH31+CBM32+CBM32+CBM32+CBM32
  ACDZ28_18570 [XGZ01524.1]
GH32
  ACDZ28_16080 [XGZ06925.1]
GH35
  ACDZ28_15285 [XGZ06786.1]
  ACDZ28_26090 [XGZ02905.1]
  ACDZ28_16710 [XGZ07043.1]
GH36
  ACDZ28_30985 [XGZ03832.1]
  ACDZ28_12690 [XGZ06304.1]
  ACDZ28_31040 [XGZ03842.1]
GH38
  ACDZ28_20000 [XGZ01789.1]
  ACDZ28_20040 [XGZ01796.1]
GH39
  ACDZ28_07685 [XGZ05411.1]
  ACDZ28_30750 [XGZ03790.1]
GH42
  ACDZ28_12805 [XGZ06326.1]
  ACDZ28_12705 [XGZ06307.1]
  ACDZ28_12795 [XGZ06324.1]
  ACDZ28_26805 [XGZ03041.1]
GH43
  ACDZ28_21770 [XGZ02116.1]
  ACDZ28_23905 [XGZ02508.1]
  ACDZ28_16605 [XGZ07023.1]
  ACDZ28_26650 [XGZ03013.1]
  ACDZ28_30950 [XGZ03825.1]
  ACDZ28_18735 [XGZ07314.1]
  ACDZ28_04445 [XGZ04817.1]
  ACDZ28_16770 [XGZ07055.1]
GH43+CBM22+CBM22+CBM91+GH43+CBM6
  ACDZ28_17085 [XGZ07113.1]
GH43+CBM91
  ACDZ28_25965 [XGZ02881.1]
  ACDZ28_23740 [XGZ02477.1]
  ACDZ28_02965 [XGZ04556.1]
  ACDZ28_18745 [XGZ01557.1]
GH50
  ACDZ28_30945 [XGZ03824.1]
GH51
  ACDZ28_30860 [XGZ03809.1]
  ACDZ28_18715 [XGZ01552.1]
  ACDZ28_16730 [XGZ07047.1]
  ACDZ28_20130 [XGZ01813.1]
  ACDZ28_20135 [XGZ01814.1]
GH52
  ACDZ28_26395 [XGZ02963.1]
GH53
  ACDZ28_29695 [XGZ03590.1]
GH59
  ACDZ28_19925 [XGZ01776.1]
GH63
  ACDZ28_12210 [XGZ06232.1]
GH65
  ACDZ28_30445 [XGZ03732.1]
  ACDZ28_17825 [XGZ01387.1]
  ACDZ28_30450 [XGZ03733.1]
  ACDZ28_06730 (PgmB) [XGZ05233.1]
  ACDZ28_18070 [XGZ01434.1]
GH66
  ACDZ28_15745 [XGZ06871.1]
  ACDZ28_15815 [XGZ06884.1]
GH66+CBM35+CBM35+CBM35+CBM35+CBM35
  ACDZ28_15840 [XGZ06889.1]
GH67
  ACDZ28_01580 [XGZ04301.1]
GH73
  ACDZ28_22235 [XGZ02200.1]
  ACDZ28_00905 [XGZ01112.1]
GH78
  ACDZ28_15655 [XGZ06854.1]
  ACDZ28_24295 [XGZ02576.1]
  ACDZ28_24310 [XGZ07383.1]
GH84+CBM32+CBM32
  ACDZ28_18605 [XGZ01531.1]
GH85+CBM32
  ACDZ28_24270 [XGZ02572.1]
GH86
  ACDZ28_31405 [XGZ03905.1]
GH88
  ACDZ28_19945 [XGZ07327.1]
  ACDZ28_10410 [XGZ07233.1]
  ACDZ28_16670 [XGZ07295.1]
  ACDZ28_25985 [XGZ02885.1]
  ACDZ28_30890 [XGZ03815.1]
  ACDZ28_33110 [XGZ04212.1]
GH89
  ACDZ28_07350 [XGZ05351.1]
GH93+CBM66
  ACDZ28_31130 (fragment) [XGZ03858.1]
GH94
  ACDZ28_32510 [XGZ04097.1]
  ACDZ28_20840 [XGZ01944.1]
  ACDZ28_33120 [XGZ04214.1]
  ACDZ28_17445 [XGZ01317.1]
  ACDZ28_01630 [XGZ04311.1]
GH95
  ACDZ28_03660 [XGZ04672.1]
  ACDZ28_18740 [XGZ01556.1]
  ACDZ28_18670 [XGZ01544.1]
  ACDZ28_31030 [XGZ03840.1]
  ACDZ28_31045 [XGZ03843.1]
GH101
  ACDZ28_17510 [XGZ01329.1]
GH101+CBM32
  ACDZ28_18550 [XGZ01520.1]
GH105
  ACDZ28_12000 [XGZ06190.1]
  ACDZ28_18830 [XGZ01573.1]
  ACDZ28_18835 [XGZ01574.1]
GH109
  ACDZ28_26355 [XGZ02955.1]
GH110
  ACDZ28_31050 [XGZ03844.1]
GH112
  ACDZ28_13810 (GnpA) [XGZ06516.1]
  ACDZ28_12005 (GnpA) [XGZ06191.1]
GH113
  ACDZ28_16925 [XGZ07084.1]
GH115
  ACDZ28_19980 [XGZ01785.1]
GH117
  ACDZ28_31400 [XGZ03904.1]
GH123
  ACDZ28_15280 [XGZ06785.1]
GH125
  ACDZ28_17765 [XGZ01376.1]
  ACDZ28_20030 [XGZ01794.1]
GH126
  ACDZ28_06910 [XGZ05268.1]
GH127
  ACDZ28_20830 [XGZ01942.1]
GH130
  ACDZ28_17750 [XGZ01373.1]
  ACDZ28_16915 [XGZ07082.1]
  ACDZ28_30820 [XGZ03802.1]
  ACDZ28_16950 [XGZ07089.1]
GH136
  ACDZ28_24500 [XGZ02615.1]
GH136+CBM32
  ACDZ28_18525 [XGZ01515.1]
GH146
  ACDZ28_10155 [XGZ05841.1]
GH151
  ACDZ28_33175 [XGZ04225.1]
GH154
  ACDZ28_19935 [XGZ01778.1]
  ACDZ28_30895 [XGZ07447.1]
GH161
  ACDZ28_10490 [XGZ05905.1]
GH171
  ACDZ28_27865 [XGZ03234.1]
GT1
  ACDZ28_07595 [XGZ05393.1]
GT2
  ACDZ28_02820 [XGZ04531.1]
  ACDZ28_02810 [XGZ04529.1]
  ACDZ28_02225 [XGZ04422.1]
  ACDZ28_09640 [XGZ05749.1]
  ACDZ28_26815 [XGZ03042.1]
  ACDZ28_20190 [XGZ01824.1]
  ACDZ28_06895 [XGZ05265.1]
  ACDZ28_02350 [XGZ04444.1]
  ACDZ28_02340 (fragment) [XGZ04442.1]
  ACDZ28_02235 [XGZ04424.1]
  ACDZ28_13130 [XGZ06385.1]
  ACDZ28_09575 [XGZ05737.1]
  ACDZ28_05420 [XGZ04983.1]
  ACDZ28_05460 [XGZ04990.1]
  ACDZ28_15045 [XGZ06741.1]
  ACDZ28_13155 [XGZ06390.1]
  ACDZ28_02815 [XGZ04530.1]
  ACDZ28_09560 [XGZ05734.1]
  ACDZ28_11275 [XGZ06056.1]
  ACDZ28_01440 [XGZ04274.1]
  ACDZ28_05415 (fragment) [XGZ07177.1]
  ACDZ28_02345 [XGZ04443.1]
  ACDZ28_06160 [XGZ05125.1]
  ACDZ28_26335 [XGZ02952.1]
  ACDZ28_15160 [XGZ06762.1]
  ACDZ28_02805 [XGZ04528.1]
  ACDZ28_05445 [XGZ04987.1]
  ACDZ28_11610 [XGZ06119.1]
  ACDZ28_26820 [XGZ03043.1]
  ACDZ28_32565 [XGZ04108.1]
GT2+GT2
  ACDZ28_16265 (fragment) [XGZ06959.1]
GT4
  ACDZ28_05475 [XGZ04993.1]
  ACDZ28_13160 [XGZ06391.1]
  ACDZ28_20240 [XGZ01834.1]
  ACDZ28_18785 [XGZ01565.1]
  ACDZ28_05470 [XGZ04992.1]
  ACDZ28_29195 (BshA) [XGZ03492.1]
  ACDZ28_28395 [XGZ03336.1]
  ACDZ28_13170 [XGZ06393.1]
  ACDZ28_05510 [XGZ05000.1]
  ACDZ28_02220 [XGZ04421.1]
  ACDZ28_02265 [XGZ04429.1]
  ACDZ28_13165 [XGZ06392.1]
  ACDZ28_19655 [XGZ01725.1]
  ACDZ28_02215 [XGZ04420.1]
  ACDZ28_26250 [XGZ07407.1]
  ACDZ28_32560 [XGZ04107.1]
  ACDZ28_01430 [XGZ04272.1]
  ACDZ28_19015 [XGZ01608.1]
  ACDZ28_09820 [XGZ05780.1]
GT5
  ACDZ28_25240 (GlgA) [XGZ02750.1]
GT8
  ACDZ28_18680 [XGZ01546.1]
  ACDZ28_01420 [XGZ04270.1]
GT14
  ACDZ28_20765 [XGZ01930.1]
GT26
  ACDZ28_05955 [XGZ05085.1]
  ACDZ28_10230 [XGZ05856.1]
  ACDZ28_13140 [XGZ06387.1]
GT28
  ACDZ28_31860 (MurG) [XGZ03976.1]
  ACDZ28_30805 [XGZ03800.1]
  ACDZ28_15150 [XGZ06760.1]
  ACDZ28_13300 [XGZ06419.1]
  ACDZ28_07415 [XGZ05363.1]
GT35
  ACDZ28_12595 (GlgP) [XGZ06286.1]
  ACDZ28_11315 [XGZ06064.1]
GT39
  ACDZ28_11605 [XGZ06118.1]
GT51
  ACDZ28_08645 [XGZ05582.1]
  ACDZ28_21105 [XGZ01995.1]
  ACDZ28_25580 [XGZ02808.1]
  ACDZ28_05370 [XGZ04974.1]
GT108
  ACDZ28_30825 [XGZ03803.1]
GT119
  ACDZ28_28020 [XGZ03265.1]
  ACDZ28_06115 [XGZ05117.1]
  ACDZ28_31865 (SpovE) [XGZ03977.1]
  ACDZ28_22635 [XGZ02275.1]
  ACDZ28_06120 [XGZ05118.1]
  ACDZ28_21150 (FtsW) [XGZ02004.1]
GT121
  ACDZ28_13145 [XGZ06388.1]
  ACDZ28_13135 [XGZ06386.1]
GTnc
  ACDZ28_02830 [XGZ04533.1]
  ACDZ28_01320 [XGZ04254.1]
PL1+CBM77+CBM77
  ACDZ28_09275 [XGZ05686.1]
PL9
  ACDZ28_26065 (fragment) [XGZ02900.1]
  ACDZ28_26070 (fragment) [XGZ02901.1]
PL12
  ACDZ28_10405 [XGZ05890.1]
  ACDZ28_16675 [XGZ07036.1]
PL33
  ACDZ28_19940 [XGZ01779.1]
CE4
  ACDZ28_16975 [XGZ07093.1]
  ACDZ28_13255 [XGZ06410.1]
  ACDZ28_07035 [XGZ05291.1]
  ACDZ28_25205 [XGZ02743.1]
  ACDZ28_12965 [XGZ06355.1]
  ACDZ28_11540 [XGZ06106.1]
  ACDZ28_09455 [XGZ05716.1]
  ACDZ28_29480 [XGZ03549.1]
  ACDZ28_30855 [XGZ03808.1]
  ACDZ28_04960 (PdaB) [XGZ04897.1]
  ACDZ28_27040 [XGZ03085.1]
  ACDZ28_07315 [XGZ05344.1]
CE7
  ACDZ28_16955 [XGZ07090.1]
CE8
  ACDZ28_18850 [XGZ01577.1]
CE9
  ACDZ28_02205 (NagA) [XGZ04418.1]
  ACDZ28_28070 (NagA) [XGZ03274.1]
CE12
  ACDZ28_18800 [XGZ01568.1]
  ACDZ28_21405 [XGZ02049.1]
CE14
  ACDZ28_29200 (Bshb1) [XGZ03493.1]
CEnc
  ACDZ28_24320 [XGZ02580.1]
AA10+CBM12
  ACDZ28_21540 [XGZ02075.1]
CBM9
  ACDZ28_18615 [XGZ01533.1]
CBM13
  ACDZ28_04495 [XGZ04827.1]
CBM22+CBM22+GH10+CBM9
  ACDZ28_16000 [XGZ06913.1]
CBM25+CBM35+CBM26+GH13
  ACDZ28_04390 [XGZ04807.1]
CBM32
  ACDZ28_11855 [XGZ06164.1]
  ACDZ28_13195 [XGZ06398.1]
CBM32+CBM32+CBM51+CBM51+CBM51
  ACDZ28_07195 [XGZ05321.1]
CBM32+CBM35+CBM32+GH87
  ACDZ28_20540 [XGZ01889.1]
  ACDZ28_23480 [XGZ02433.1]
CBM32+GH95
  ACDZ28_18585 [XGZ01527.1]
CBM34+GH13
  ACDZ28_17850 [XGZ01392.1]
  ACDZ28_02765 [XGZ04520.1]
  ACDZ28_03545 [XGZ04650.1]
CBM35+CBM35+CBM35+GH36
  ACDZ28_31020 [XGZ03838.1]
CBM35+GHnc
  ACDZ28_15855 [XGZ06892.1]
CBM40+GH33
  ACDZ28_18580 [XGZ01526.1]
CBM41+CBM41+CBM48+GH13+CBM41+CBM48
  ACDZ28_17840 [XGZ01390.1]
CBM48+GH13
  ACDZ28_25245 (GlgB) [XGZ02751.1]
  ACDZ28_09845 (PulA) [XGZ05785.1]
CBM50
  ACDZ28_04810 [XGZ04888.1]
  ACDZ28_25460 [XGZ02788.1]
  ACDZ28_01350 [XGZ04259.1]
  ACDZ28_07905 [XGZ05455.1]
  ACDZ28_25210 [XGZ02744.1]
CBM50+CBM50
  ACDZ28_01175 [XGZ04227.1]
  ACDZ28_19265 [XGZ01656.1]
CBM54
  ACDZ28_16105 [XGZ06930.1]
  ACDZ28_17520 [XGZ01331.1]
CBM54+GH16+CBM4+CBM4+CBM4+CBM4+CBM4
  ACDZ28_02865 [XGZ04539.1]
CBM54+GH16+CBM4+CBM4+CBM6+CBM4+CBM4
  ACDZ28_32530 [XGZ04101.1]
CBM54+GH26+CBM27+CBM23+CBM59+CBM59
  ACDZ28_13275 [XGZ06414.1]
CBM54+GH43
  ACDZ28_16745 [XGZ07050.1]
CBM56
  ACDZ28_28855 [XGZ03426.1]
CBM61+GH53+CBM61
  ACDZ28_07565 [XGZ05387.1]
CBM66+CBM66+GH32+CBM66+CBM13
  ACDZ28_16090 [XGZ06927.1]
CBM70
  ACDZ28_16715 (fragment) [XGZ07044.1]
CBM91
  ACDZ28_24245 [XGZ07382.1]
CBM108
  ACDZ28_02130 [XGZ04403.1]
CBMnc
  ACDZ28_17730 [XGZ07305.1]
  ACDZ28_11600 [XGZ06117.1]
CBMnc+CBMnc+GH87
  ACDZ28_14430 [XGZ06633.1]